MapMan bin: Multi-process regulation > Programmed Cell Death (PCD) system > vacuole-mediated cell death > metacaspase-like regulator (MCP2)
Species: Zoysia japonica ssp. nagirizaki
Database: MapMan bin assignment (PLAZA 5.0)
Identifier: 27.2.4.3
Parent bin: Multi-process regulation > Programmed Cell Death (PCD) system > vacuole-mediated cell death

Genes assigned to this bin (6):
- Zjn_sc00012.1.g08020.1.sm.mk
- Zjn_sc00093.1.g01820.1.sm.mk
- Zjn_sc00027.1.g05900.1.sm.mkhc
- Zjn_sc00040.1.g02520.1.sm.mkhc
- Zjn_sc05749.1.g00010.1.am.mk
- Zjn_sc00167.1.g00420.1.sm.mk
